Phosphonate and phosphinate metabolism - Mycobacteroides immunogenum
KEGG pathway miz00440
Organism: Mycobacteroides immunogenum (Prokaryotes > Bacteria > Actinomycetota > Mycobacteroides)
Genes are placed on KEGG's reference pathway by orthology. The organism may not use every step.
Class: Metabolism > Metabolism of other amino acids

Natural products containing carbon-phosphorous bonds, so-called C-P compounds, are derivatives of phosphonate and phosphinate with substitution of alkyl group for hydrogen of phosphorus-hydrogen bonds. C-P compounds have been found in many organisms, but only protists and bacteria, mostly Actinobacteria, have biosynthetic capacity. A common reaction in the biosynthetic pathway is C-P bond forming reaction from phosphoenolpyruvate (PEP) to phosphonopyruvate (PnPy) catalyzed by PEP phosphomutase. 2-Aminoethylphosphonate (AEP) is the most abundant C-P compound in the natural world. AEP derivatives include phosphonoprotein, phosphonoglycan, and phosphonolipid. Other known C-P compounds are bioactive substances used in medicine (antibiotics) and agriculture (herbicide) such as fosfomycin, FR-33289, rhizocticin, and bialaphos.

Reactions
* N-Monomethyl-2-aminoethylphosphonate => Phosphonoacetaldehyde. N-Monomethyl-2-aminoethylphosphonate + Oxygen + H2O <=> Phosphonoacetaldehyde + Methylamine + Hydrogen peroxide (R13384, EC 1.5.3.27). Catalysed by 2-(methylaminoethyl)phosphonate oxidase: BAB75_08105.
* 2-Aminoethylphosphonate => Phosphonoacetaldehyde. 2-Aminoethylphosphonate + Oxygen + H2O <=> Phosphonoacetaldehyde + Ammonia + Hydrogen peroxide (R13389, EC 1.5.3.27). Catalysed by 2-(methylaminoethyl)phosphonate oxidase: BAB75_08105.
